Cutibacterium avidum KCTC 5339

Carbohydrate-active enzymes of this genome, by CAZy family (locus or protein name [GenBank protein]).
Taxonomy ID: 33010
Lineage: cellular organisms; Bacteria; Bacillati; Actinomycetota; Actinomycetes; Propionibacteriales; Propionibacteriaceae; Cutibacterium
Glycoside Hydrolases (GH) in 30 proteins; GlycosylTransferases (GT) in 28 proteins; Carbohydrate Esterases (CE) in 5 proteins; Carbohydrate-Binding Modules (CBM) in 4 proteins

GH2
  JMX58_04740 [QRH10879.1]
  JMX58_08015 [QRH09506.1]
GH3
  JMX58_04515 [QRH10837.1]
  JMX58_07690 [QRH11279.1]
GH4
  JMX58_00270 [QRH10138.1]
GH5
  JMX58_09945 [QRH09830.1]
  JMX58_06795 [QRH09325.1]
GH13
  JMX58_02820 [QRH10562.1]
  JMX58_01015 (TreZ) [QRH10271.1]
  JMX58_07575 [QRH09445.1]
  JMX58_01020 (TreY) [QRH10272.1]
  JMX58_04055 [QRH10757.1]
  JMX58_05165 (TreS) [QRH10943.1]
  JMX58_05170 [QRH10944.1]
GH20
  JMX58_00295 [QRH10141.1]
GH31
  JMX58_06785 [QRH11247.1]
GH33
  JMX58_07405 [QRH09423.1]
GH38
  JMX58_06790 [QRH09324.1]
  JMX58_00275 [QRH11076.1]
GH43
  JMX58_11425 [QRH10061.1]
GH51
  JMX58_10340 [QRH09894.1]
  JMX58_11445 [QRH10065.1]
GH65
  JMX58_05140 [QRH10938.1]
GH77
  JMX58_07930 (MalQ) [QRH11287.1]
GH112
  JMX58_04705 (GnpA) [QRH10873.1]
GH125
  JMX58_00290 [QRH11077.1]
GH184
  JMX58_02975 [QRH11145.1]
GT2
  JMX58_00960 [QRH10262.1]
  JMX58_08005 [QRH09505.1]
  JMX58_00950 (fragment) [QRH10260.1]
  JMX58_07980 [QRH11289.1]
  JMX58_05670 [QRH11023.1]
GT4
  JMX58_00700 [QRH10213.1]
  JMX58_00815 [QRH10233.1]
  JMX58_03000 (GlgA) [QRH10589.1]
  JMX58_08420 [QRH09580.1]
  JMX58_00575 [QRH10188.1]
  JMX58_00645 [QRH10202.1]
  JMX58_00980 [QRH10265.1]
  JMX58_00940 [QRH10258.1]
  JMX58_00660 [QRH10205.1]
  JMX58_08645 [QRH09619.1]
  JMX58_03200 [QRH11153.1]
  JMX58_06995 [QRH11255.1]
GT4+GT4
  JMX58_00970 [QRH10263.1]
GT20
  JMX58_04355 [QRH10810.1]
GT28
  JMX58_03585 (MurG) [QRH10681.1]
GT35
  JMX58_00360 [QRH10152.1]
GT39
  JMX58_02400 [QRH11126.1]
GT51
  JMX58_00550 [QRH10184.1]
  JMX58_10505 [QRH09923.1]
GT87
  JMX58_03235 [QRH10627.1]
GT119
  JMX58_03580 (FtsW) [QRH11167.1]
  JMX58_00845 [QRH10239.1]
GTnc
  JMX58_00560 [QRH10185.1]
CE4
  JMX58_10475 [QRH09918.1]
  JMX58_01850 [QRH11113.1]
  JMX58_10490 [QRH11345.1]
CE7
  JMX58_01345 [QRH10321.1]
CE9
  JMX58_02280 [QRH10482.1]
CBM48+GH13
  JMX58_10770 [QRH09960.1]
  JMX58_05155 (GlgB) [QRH10941.1]
  JMX58_05175 (GlgX) [QRH10945.1]
CBM50+CBM50
  JMX58_00175 [QRH10120.1]